# Degradation of flavonoids - Mycobacterium mantenii
KEGG pathway mman00946
Organism: Mycobacterium mantenii (Prokaryotes > Bacteria > Actinomycetota > Mycobacterium)
Derived from the reference map by orthology, which does not show that the pathway is active here.
Class: Metabolism > Biosynthesis of other secondary metabolites

Flavonoids are polyphenolic compounds with the C6-C3-C6 skeleton structure. Natural flavonoids, including their O-glycoside and C-glycoside forms, are synthesized as plant secondary metabolites and thus ubiquitously found in foods of plant origin. Because of the potential health benefits of dietary flavonoids, there has been much interest in characterizing the involvement of gut microbiome and identifying key metabolites and their interactions. For example, equol metabolized from soy products is known to have estrogenic activity.

Reactions:
- Daidzin => Daidzein. Daidzin + H2O <=> Daidzein + beta-D-Glucose (R13051, EC 3.2.1.21). Catalysed by beta-glucosidase: bglS (MMAN_37200).
- Genistin => Genistein. Genistin + H2O <=> Genistein + beta-D-Glucose (R13052, EC 3.2.1.21). Catalysed by beta-glucosidase: bglS.
- Isoquercitrin => Quercetin. Isoquercitrin + H2O <=> Quercetin + beta-D-Glucose (R13065, EC 3.2.1.21). Catalysed by beta-glucosidase: bglS.
- Naringenin 7-O-beta-D-glucoside => Naringenin. Naringenin 7-O-beta-D-glucoside + H2O <=> Naringenin + beta-D-Glucose (R13081, EC 3.2.1.21). Catalysed by beta-glucosidase: bglS.
